# PH01088680G0010 targets

Organism: Phyllostachys heterocycla
Source: PlantRegMap
Method: promoter motif matches that lie in conserved elements or pass the FunTFBS conservation filter

Targets with a functional binding site (FunTFBS) (31):
PH01000000G1660, PH01000000G6470, PH01000018G0970, PH01000040G0670, PH01000052G0710, PH01000065G1380, PH01000065G1720, PH01000083G1700, PH01000099G1140, PH01000154G1380, PH01000164G0500, PH01000193G1120, PH01000197G0150, PH01000243G0160, PH01000277G0970, PH01000346G0740, PH01000356G1080, PH01000395G1030, PH01000628G0100, PH01000653G0420, PH01000666G0700, PH01000714G0020, PH01000918G0500, PH01000960G0480, PH01001391G0440,
PH01001621G0250, PH01001983G0140, PH01002107G0110, PH01002472G0200, PH01003034G0250, PH01004969G0060

Targets with a motif in a conserved element (69):
PH01000023G0380, PH01001115G0300, PH01000532G0950, PH01000729G0350, PH01000957G0560, PH01003000G0020, PH01000784G0180, PH01002753G0170, PH01004412G0030, PH01000430G0520, PH01000468G1050, PH01000510G0080, PH01000391G0850, PH01001727G0210, PH01001358G0530, PH01001626G0100, PH01002232G0080, PH01000139G0410, PH01000349G0440, PH01000784G0170, PH01002736G0020, PH01001922G0010, PH01001514G0070, PH01001233G0040, PH01000242G0340,
PH01000138G0660, PH01002188G0200, PH01005781G0020, PH01003083G0090, PH01005591G0050, PH01002661G0240, PH01002126G0150, PH01001209G0550, PH01000896G0440, PH01003918G0100, PH01000265G1130, PH01000510G0680, PH01000075G0480, PH01004803G0050, PH01001332G0400, PH01000045G0160, PH01000158G0510, PH01000374G0350, PH01002251G0030, PH01003053G0120, PH01001967G0170, PH01000244G1210, PH01000041G1200, PH01003798G0070, PH01001624G0540,
PH01000430G0530, PH01000020G1340, PH01001122G0410, PH01000111G0230, PH01001283G0360, PH01000040G0510, PH01000543G0340, PH01001310G0040, PH01000903G0470, PH01003929G0010, PH01001910G0380, PH01000055G1400, PH01001299G0570, PH01002719G0120, PH01000048G1300, PH01000209G1290, PH01000265G1120, PH01000844G0620, PH01001855G0140
